Organism: Burkholderia latens. Proteins placed by automatic annotation (unreviewed entries).

Sub-pathway: L-homoserine from L-aspartate
Step 1 of 3: aspartate kinase (EC 2.7.2.4). Genes: F7R21_18835 (A0A6H9T8R5)
  L-aspartate + ATP = 4-phospho-L-aspartate + ADP [RHEA:23776]
Step 2 of 3: aspartate-semialdehyde dehydrogenase (EC 1.2.1.11). Genes: asd (F7R21_00815, A0A6H9SU62)
  L-aspartate 4-semialdehyde + phosphate + NADP(+) = 4-phospho-L-aspartate + NADPH + H(+) [RHEA:24284]

Sub-pathway: O-succinyl-L-homoserine from L-homoserine
Step 1 of 1: homoserine O-succinyltransferase (EC 2.3.1.46). Genes: metXS (F7R21_12190, A0A6H9SNU9)
  L-homoserine + succinyl-CoA = O-succinyl-L-homoserine + CoA [RHEA:22008]

Sub-pathway: L-homocysteine from O-succinyl-L-homoserine
Step 1 of 1. Genes: metZ (F7R21_00750, A0A6H9TM58)
  O-succinyl-L-homoserine + hydrogen sulfide = L-homocysteine + succinate [RHEA:27826]

Sub-pathway: L-methionine from L-homocysteine (MetE route)
Step 1 of 1: 5-methyltetrahydropteroyltriglutamate--homocysteine S-methyltransferase (EC 2.1.1.14). Genes: metE (F7R21_18945, A0A6H9T8L7)
  5-methyltetrahydropteroyltri-L-glutamate + L-homocysteine = tetrahydropteroyltri-L-glutamate + L-methionine [RHEA:21196]

Sub-pathway: L-methionine from L-homocysteine (MetH route)
Step 1 of 1: methionine synthase (EC 2.1.1.13). Genes: metH (F7R21_18505, A0A6H9SPP7)
  (6S)-5-methyl-5,6,7,8-tetrahydrofolate + L-homocysteine = (6S)-5,6,7,8-tetrahydrofolate + L-methionine [RHEA:11172]

Not placed at a step:
Other members. Genes: F7R21_27015 (A0A6H9STK4)

Pathway: L-methionine biosynthesis via de novo pathway (amino-acid biosynthesis) in Burkholderia latens.
